Glutathione biosynthesis in Halomonas shengliensis

Class: Sulfur metabolism. Proteins placed by automatic annotation (unreviewed entries).

Sub-pathway: glutathione from L-cysteine and L-glutamate
Step 1 of 2: glutamate--cysteine ligase (EC 6.3.2.2). Genes: gshA (SAMN04487957_104185, A0A1H0HIP0)
  L-cysteine + L-glutamate + ATP = gamma-L-glutamyl-L-cysteine + ADP + phosphate + H(+) [RHEA:13285]
Step 2 of 2: glutathione synthase (EC 6.3.2.3). Genes: gshB (SAMN04487957_102455, A0A1H0FHT0)
  gamma-L-glutamyl-L-cysteine + glycine + ATP = glutathione + ADP + phosphate + H(+) [RHEA:13557]
